# Mismatch repair - Flagellimonas oceani
KEGG pathway mut03430
Organism: Flagellimonas oceani (Prokaryotes > Bacteria > Bacteroidota > Flagellimonas)
Derived from the reference map by orthology, which does not show that the pathway is active here.
Class: Genetic Information Processing > Replication and repair

DNA mismatch repair (MMR) is a highly conserved biological pathway that plays a key role in maintaining genomic stability. MMR corrects DNA mismatches generated during DNA replication, thereby preventing mutations from becoming permanent in dividing cells. MMR also suppresses homologous recombination and was recently shown to play a role in DNA damage signaling. Defects in MMR are associated with genome-wide instability, predisposition to certain types of cancer including HNPCC, resistance to certain chemotherapeutic agents, and abnormalities in meiosis and sterility in mammalian systems. The Escherichia coli MMR pathway has been extensively studied and is well characterized. In E. coli, the mismatch-activated MutS-MutL-ATP complex licenses MutH to incise the nearest unmethylated GATC sequence. UvrD and an exonuclease generate a gap. This gap is filled by pol III and DNA ligase. The GATC sites are then methylated by Dam. Several human MMR proteins have been identified based on their homology to E. coli MMR proteins. These include human homologs of MutS and MutL. Although E. coli MutS and MutL proteins are homodimers, human MutS and MutL homologs are heterodimers. The role of hemimethylated dGATC sites as a signal for strand discrimination is not conserved from E. coli to human. Human MMR is presumed to be nick-directed in vivo, and is thought to discriminate daughter and template strands using a strand-specific nick.

Genes:
mutS (GVT53_00095): DNA mismatch repair protein MutS [K03555]
GVT53_07870: DNA mismatch repair protein MutS [K07456]
mutL (GVT53_10965): DNA mismatch repair endonuclease MutL [K03572]
GVT53_08080: UvrD-helicase domain-containing protein [K03657; EC 5.6.2.4]
recJ (GVT53_16540): single-stranded-DNA-specific exonuclease RecJ [K07462; EC 3.1.-.-]
GVT53_02935: single-stranded DNA-binding protein [K03111]
ssb (GVT53_03800): single-stranded DNA-binding protein [K03111]
GVT53_05170: single-stranded DNA-binding protein [K03111]
GVT53_10330: single-stranded DNA-binding protein [K03111]
GVT53_10470: single-stranded DNA-binding protein [K03111]
GVT53_15675: single-stranded DNA-binding protein [K03111]
GVT53_16925: single-stranded DNA-binding protein [K03111]
ssb (GVT53_18890): single-stranded DNA-binding protein [K03111]
ssb (GVT53_19550): single-stranded DNA-binding protein [K03111]
ssb (GVT53_20060): single-stranded DNA-binding protein [K03111]
GVT53_10360: DNA polymerase III subunit alpha [K02337; EC 2.7.7.7]
dnaE (GVT53_19855): DNA polymerase III subunit alpha [K02337; EC 2.7.7.7]
dnaN (GVT53_11625): DNA polymerase III subunit beta [K02338; EC 2.7.7.7]
GVT53_03525: DNA polymerase III subunit gamma/tau [K02343; EC 2.7.7.7]
holA (GVT53_08045): DNA polymerase III subunit delta [K02340; EC 2.7.7.7]
GVT53_17360: DNA polymerase III subunit delta' [K02341; EC 2.7.7.7]
GVT53_01910: 3'-5' exonuclease [K02342; EC 2.7.7.7]
GVT53_08675: GIY-YIG nuclease family protein [K02342; EC 2.7.7.7]
GVT53_11575: 3'-5' exonuclease [K02342; EC 2.7.7.7]
GVT53_13265: GIY-YIG nuclease family protein [K02342; EC 2.7.7.7]
ligA (GVT53_08785): NAD-dependent DNA ligase LigA [K01972; EC 6.5.1.2]
